Selenocompound metabolism - Mus pahari (shrew mouse)
KEGG pathway mpah00450
Organism: Mus pahari (shrew mouse) (Eukaryotes > Animals > Mammals > Rodents)
Derived from the reference map by orthology, which does not show that the pathway is active here.
Class: Metabolism > Metabolism of other amino acids

[Reactions]
* L-Selenocysteine => L-Alanine + Hydrogen selenide. L-Selenocysteine + Reduced acceptor <=> Hydrogen selenide + L-Alanine + Acceptor (R03599, EC 4.4.1.16). Catalysed by selenocysteine lyase: Scly (110321872).
* Hydrogen selenide => Selenophosphoric acid. ATP + Hydrogen selenide + H2O <=> AMP + Selenophosphoric acid + Orthophosphate (R03595, EC 2.7.9.3). Catalysed by selenide, water dikinase: Sephs1 (110333797).
* O-Phosphoseryl-tRNA(Sec) + Selenophosphoric acid => L-Selenocysteinyl-tRNA(Sec). O-Phosphoseryl-tRNA(Sec) + Selenophosphoric acid + H2O <=> L-Selenocysteinyl-tRNA(Sec) + 2 Orthophosphate (R08224, EC 2.9.1.2). Catalysed by O-phospho-L-seryl-tRNASec:L-selenocysteinyl-tRNA synthase: Sepsecs (110330681).
* Dimethyl selenide <=> Trimethylselenonium. S-Adenosyl-L-methionine + Dimethyl selenide <=> S-Adenosyl-L-homocysteine + Trimethylselenonium (R09370, EC 2.1.1.96). Catalysed by methyltransferase: Inmt (110317265).
* Selenate => Adenylyl selenate. ATP + Selenate <=> Diphosphate + Adenylyl selenate (R04929, EC 2.7.7.4). Catalysed by 3'-phosphoadenosine 5'-phosphosulfate synthase: Papss2 (110317841), Papss1 (110319727).
* Se-Methyl-L-selenocysteine => Methaneselenol. Se-Methyl-L-selenocysteine + H2O <=> Pyruvate + Ammonia + Methaneselenol (R09366, EC 4.4.1.1, 4.4.1.13). Catalysed by kynurenine---oxoglutarate transaminase / cysteine-S-conjugate beta-lyase / glutamine---phenylpyruvate transaminase: Kyat1 (110318657), Kyat3 (110320405); cystathionine gamma-lyase: Cth (110320651).
* Se-Methyl-L-selenocysteine => Methylselenopyruvate. Se-Methyl-L-selenocysteine + 4-Methylthio-2-oxobutanoic acid <=> Methylselenopyruvate + L-Methionine (R09373, EC 2.6.1.-). Catalysed by kynurenine---oxoglutarate transaminase / cysteine-S-conjugate beta-lyase / glutamine---phenylpyruvate transaminase: Kyat1, Kyat3.
* L-Selenocystathionine => Selenohomocysteine. L-Selenocystathionine + H2O <=> Selenohomocysteine + Ammonia + Pyruvate (R04941, EC 4.4.1.13). Catalysed by kynurenine---oxoglutarate transaminase / cysteine-S-conjugate beta-lyase / glutamine---phenylpyruvate transaminase: Kyat1, Kyat3.
* Selenohomocysteine => L-Selenomethionine. Selenohomocysteine + 5-Methyltetrahydropteroyltri-L-glutamate <=> L-Selenomethionine + Tetrahydropteroyltri-L-glutamate (R09365, EC 2.1.1.13). Catalysed by 5-methyltetrahydrofolate--homocysteine methyltransferase: Mtr (110334254).
* L-Selenomethionine => Methaneselenol. L-Selenomethionine + H2O <=> Methaneselenol + Ammonia + 2-Oxobutanoate (R04770, EC 4.4.1.1). Catalysed by cystathionine gamma-lyase: Cth.
* L-Selenomethionine => Selenomethionyl-tRNA(Met). ATP + L-Selenomethionine + tRNA(Met) <=> AMP + Diphosphate + Selenomethionyl-tRNA(Met) (R04773, EC 6.1.1.10). Catalysed by methionyl-tRNA synthetase: Mars2 (110322190), Mars1 (110326608).
* Selenite => Hydrogen selenide. Hydrogen selenide + 3 NADP+ + 3 H2O <=> Selenite + 3 NADPH + 5 H+ (R03596, EC 1.8.1.9). Catalysed by thioredoxin reductase (NADPH): Txnrd1 (110326339), Txnrd3 (110316036), Txnrd2 (110329688).
* L-Seryl-tRNA(Sec) => O-Phosphoseryl-tRNA(Sec). L-Seryl-tRNA(Sec) + ATP <=> O-Phosphoseryl-tRNA(Sec) + ADP (R08223, EC 2.7.1.164). Catalysed by O-phosphoseryl-tRNA(Sec) kinase: Pstk (110330132).
* Methylselenic acid => Methaneselenol. 2 NADPH + 2 H+ + Methylselenic acid <=> 2 NADP+ + 2 H2O + Methaneselenol (R09372, EC 1.8.1.9). Catalysed by thioredoxin reductase (NADPH): Txnrd1, Txnrd3, Txnrd2.
